MapMan bin: Redox homeostasis > ascorbate-based redox regulation > dehydroascorbate reductase (DHAR)
Species: Lactuca sativa
Database: MapMan bin assignment (PLAZA 5.0)
Identifier: 10.5.3
Parent bin: Redox homeostasis > ascorbate-based redox regulation

Genes assigned to this bin (3):
- Lsat_1_v5_gn_2_69461
- Lsat_1_v5_gn_8_18380
- Lsat_1_v5_gn_8_18400
